1-deoxy-D-xylulose 5-phosphate biosynthesis in Microbispora cellulosiformans

Class: Metabolic intermediate biosynthesis. Proteins placed by automatic annotation (unreviewed entries).

Sub-pathway: 1-deoxy-D-xylulose 5-phosphate from D-glyceraldehyde 3-phosphate and pyruvate
Step 1 of 1: 1-deoxy-D-xylulose-5-phosphate synthase (EC 2.2.1.7). Genes: dxs (F5972_35785, A0A5J5JS45), dxs (F5972_05950, A0A5J5K7M7)
  D-glyceraldehyde 3-phosphate + pyruvate + H(+) = 1-deoxy-D-xylulose 5-phosphate + CO2 [RHEA:12605]
